Galactose metabolism - Campylobacter vicugnae
KEGG pathway camz00052
Organism: Campylobacter vicugnae (Prokaryotes > Bacteria > Campylobacterota > Campylobacter)
Genes are placed on KEGG's reference pathway by orthology. The organism may not use every step.
Class: Metabolism > Carbohydrate metabolism

Reactions:
  UDP-alpha-D-galactose <=> UDP-glucose. UDP-glucose <=> UDP-alpha-D-galactose (R00291, EC 5.1.3.2). Catalysed by UDP-glucose 4-epimerase: gne (CVIC12175_0231).
  D-Glucose 1-phosphate <=> UDP-glucose. UTP + D-Glucose 1-phosphate <=> Diphosphate + UDP-glucose (R00289, EC 2.7.7.9). Catalysed by UTP--glucose-1-phosphate uridylyltransferase: galU (CVIC12175_0589).
  D-Glucose 1-phosphate <=> alpha-D-Glucose 6-phosphate (R00959, EC 5.4.2.2). Catalysed by phosphomannomutase / phosphoglucomutase: CVIC12175_0609.
